Organism: Achromobacter kerstersii. Proteins placed by automatic annotation (unreviewed entries).

Sub-pathway: 4-methyl-5-(2-phosphoethyl)-thiazole from 5-(2-hydroxyethyl)-4-methylthiazole
Step 1 of 1: hydroxyethylthiazole kinase (EC 2.7.1.50). Genes: thiM (LMG3441_01475, A0A6S6ZGB2)
  5-(2-hydroxyethyl)-4-methylthiazole + ATP = 4-methyl-5-(2-phosphooxyethyl)-thiazole + ADP + H(+) [RHEA:24212]

Sub-pathway: thiamine phosphate from 4-amino-2-methyl-5-diphosphomethylpyrimidine and 4-methyl-5-(2-phosphoethyl)-thiazole
Step 1 of 1: thiamine phosphate synthase (EC 2.5.1.3). Genes: thiE_2 (LMG3441_06164, A0A6S7BVX3)
  2-(2-carboxy-4-methylthiazol-5-yl)ethyl phosphate + 4-amino-2-methyl-5-(diphosphooxymethyl)pyrimidine + 2 H(+) = thiamine phosphate + CO2 + diphosphate [RHEA:47848]
  4-methyl-5-(2-phosphooxyethyl)-thiazole + 4-amino-2-methyl-5-(diphosphooxymethyl)pyrimidine + H(+) = thiamine phosphate + diphosphate [RHEA:22328]
  2-[(2R,5Z)-2-carboxy-4-methylthiazol-5(2H)-ylidene]ethyl phosphate + 4-amino-2-methyl-5-(diphosphooxymethyl)pyrimidine + 2 H(+) = thiamine phosphate + CO2 + diphosphate [RHEA:47844]

Sub-pathway: thiamine diphosphate from thiamine phosphate
Step 1 of 1: thiamine-phosphate kinase (EC 2.7.4.16). Genes: thiL (LMG3441_04278, A0A6S7AD21)
  thiamine phosphate + ATP = thiamine diphosphate + ADP [RHEA:15913]

Not placed at a step:
Member: phosphomethylpyrimidine synthase (EC 4.1.99.17). Genes: thiC (LMG3441_06267, A0A6S7ASB3)
  5-amino-1-(5-phospho-beta-D-ribosyl)imidazole + S-adenosyl-L-methionine = 4-amino-2-methyl-5-(phosphooxymethyl)pyrimidine + CO + 5'-deoxyadenosine + formate + L-methionine + 3 H(+) [RHEA:24840]
Member: thiazole synthase (EC 2.8.1.10). Genes: thiG (LMG3441_03603, A0A6S7BKH4)
  [ThiS sulfur-carrier protein]-C-terminal-Gly-aminoethanethioate + 2-iminoacetate + 1-deoxy-D-xylulose 5-phosphate = [ThiS sulfur-carrier protein]-C-terminal Gly-Gly + 2-[(2R,5Z)-2-carboxy-4-methylthiazol-5(2H)-ylidene]ethyl phosphate + 2 H2O + H(+) [RHEA:26297]
Other members. Genes: thiD_1 (LMG3441_03604, A0A6S7A7T8), thiD_2 (LMG3441_06165, A0A6S7ATN4)

Pathway: thiamine diphosphate biosynthesis (cofactor biosynthesis) in Achromobacter kerstersii.
